Receptor: AGP2
Organism: Arabidopsis thaliana
Protein name: Classical arabinogalactan protein 2

Ligands in cell-cell communication lists:
EXLA3 (Expansin-like A3): listed by PlantPhoneDB; from STRING
RALFL8 (Protein RALF-like 8): listed by PlantPhoneDB; from STRING